One subsystem of EMBL GEMs Corallococcus coralloides DSM 2259, a genome-scale metabolic model of Corallococcus coralloides DSM 2259: 23 reactions and 35 genes.
The model file names no subsystems; reactions are grouped by the subsystem or pathway that their identifiers have in BiGG, VMH, KEGG or MetaCyc, so a group may be only a fragment of its pathway.

reaction | equation | compartment | EC | gene rule | PMID
Alcohol dehydrogenase (ethanol, NADP) | Ethanol + Nicotinamide adenine dinucleotide phosphate <=> Acetaldehyde + H+ + Nicotinamide adenine dinucleotide phosphate - reduced | cytosol | 1.1.1.1, 1.1.1.184, 1.1.1.2 | WP_014393660.1 or WP_014394411.1 or WP_014397359.1 or WP_014399521.1 | -
Enolase | D-Glycerate 2-phosphate <=> H2O + Phosphoenolpyruvate | cytosol | 4.2.1.11 | WP_014396141.1 | -
Pyruvate kinase | ADP + H+ + Phosphoenolpyruvate => ATP + Pyruvate | cytosol | 2.7.1.40 | WP_014397333.1 or WP_014399696.1 or WP_052313148.1 | -
Phosphoenolpyruvate synthase | ATP + H2O + Pyruvate => AMP + 2 H+ + Phosphoenolpyruvate + Phosphate | cytosol | 2.7.9.2 | WP_014395981.1 or WP_014399294.1 or WP_014399518.1 | -
Glucose 6 phosphate isomerase | Beta D glucose 6 phosphate <=> D-Fructose 6-phosphate | cytosol | 5.3.1.9 | WP_014400271.1 | -
Fructose 6-phosphate aldolase | D-Fructose 6-phosphate <=> Dihydroxyacetone + Glyceraldehyde 3-phosphate | cytosol | 4.1.2 | - | -
Fructose-bisphosphate aldolase | D-Fructose 1,6-bisphosphate <=> Dihydroxyacetone phosphate + Glyceraldehyde 3-phosphate | cytosol | 4.1.2.13 | WP_014397070.1 | -
Triose-phosphate isomerase | Dihydroxyacetone phosphate <=> Glyceraldehyde 3-phosphate | cytosol | 5.3.1.1 | WP_014398036.1 or WP_014398037.1 | -
Glyceraldehyde-3-phosphate dehydrogenase | Glyceraldehyde 3-phosphate + Nicotinamide adenine dinucleotide + Phosphate <=> 3-Phospho-D-glyceroyl phosphate + H+ + Nicotinamide adenine dinucleotide - reduced | cytosol | 1.2.1.59 | WP_014398038.1 | -
Glyceraldehyde-3-phosphate dehydrogenase (NAD(P)+) (phosphorylating) | 3-Phospho-D-glyceroyl phosphate + H+ + Nicotinamide adenine dinucleotide phosphate - reduced => Glyceraldehyde 3-phosphate + Nicotinamide adenine dinucleotide phosphate + Phosphate | cytosol | 1.2.1.59 | WP_014398038.1 | -
Phosphoglycerate kinase | 3-Phospho-D-glycerate + ATP <=> 3-Phospho-D-glyceroyl phosphate + ADP | cytosol | 2.7.2.3 | WP_014398037.1 | -
Phosphofructokinase | ATP + D-Fructose 6-phosphate => ADP + D-Fructose 1,6-bisphosphate + H+ | cytosol | 2.7.1.11 | WP_014396736.1 | -
Fructose-bisphosphatase | D-Fructose 1,6-bisphosphate + H2O => D-Fructose 6-phosphate + Phosphate | cytosol | 3.1.3.11 | WP_014396138.1 or WP_014396525.1 | -
Glucose-6-phosphate isomerase | D-Glucose 6-phosphate <=> D-Fructose 6-phosphate | cytosol | 5.3.1.9 | WP_014400271.1 | -
Hexokinase (D-glucose:ATP) | ATP + D-Glucose => ADP + D-Glucose 6-phosphate + H+ | cytosol | 2.7.1.2 | WP_014393835.1 or WP_014396779.1 or WP_014399876.1 | -
PEPCK re | GTP + Oxaloacetate => CO2 + GDP + Phosphoenolpyruvate | cytosol | 4.1.1.32 | WP_014394023.1 | -
Phosphoglycerate mutase | D-Glycerate 2-phosphate <=> 3-Phospho-D-glycerate | cytosol | 5.4.2.12 | WP_014394155.1 or WP_014394889.1 or WP_014399553.1 | -
1,4-alpha-glucan branching enzyme (glycogen -> bglycogen) | Glycogen => Branching glycogen | cytosol | 2.4.1.18 | WP_014397144.1 | -
Glycogen phosphorylase | Branching glycogen + Phosphate => D-Glucose 1-phosphate | cytosol | 2.4.1.1 | WP_014399128.1 | -
Glucose-1-phosphate adenylyltransferase | ATP + D-Glucose 1-phosphate + H+ => ADPglucose + Diphosphate | cytosol | 2.7.7.27 | WP_014394178.1 or WP_014394380.1 | -
Glycogen synthase (ADPGlc) | ADPglucose => ADP + Glycogen + H+ | cytosol | 2.4.1.21 | WP_014394709.1 or WP_043322649.1 | -
Glycogen phosphorylase | Glycogen + Phosphate => D-Glucose 1-phosphate | cytosol | - | WP_014395797.1 or WP_014397144.1 or WP_014399128.1 | -
Glycogen debranching enzyme (bglycogen -> glycogen) | Branching glycogen => Glycogen | cytosol | 2.4.1.18 | WP_014393261.1 or WP_014394390.1 | -

Subsystem: Glycolysis / Gluconeogenesis